Protoporphyrin-IX biosynthesis in Halogeometricum borinquense DSM 11551

Class: Porphyrin-containing compound metabolism. Proteins placed by automatic annotation (unreviewed entries).

Sub-pathway: 5-aminolevulinate from L-glutamyl-tRNA(Glu)
Step 1 of 2: glutamyl-tRNA reductase (EC 1.2.1.70). Genes: hemA (Hbor_07260, E4NNH0)
  (S)-4-amino-5-oxopentanoate + tRNA(Glu) + NADP(+) = L-glutamyl-tRNA(Glu) + NADPH + H(+) [RHEA:12344]
Step 2 of 2: glutamate-1-semialdehyde 2,1-aminomutase (EC 5.4.3.8). Genes: hemL (Hbor_01390, E4NS65)
  (S)-4-amino-5-oxopentanoate = 5-aminolevulinate [RHEA:14265]

Sub-pathway: coproporphyrinogen-III from 5-aminolevulinate
Step 1 of 4: porphobilinogen synthase (EC 4.2.1.24). Genes: Hbor_01350 (E4NS61)
  2 5-aminolevulinate = porphobilinogen + 2 H2O + H(+) [RHEA:24064]
